# Pyrimidine metabolism - Pseudoalteromonas phenolica
KEGG pathway pphe00240
Organism: Pseudoalteromonas phenolica (Prokaryotes > Bacteria > other Gammaproteobacteria > Pseudoalteromonas)
Derived from the reference map by orthology, which does not show that the pathway is active here.
Class: Metabolism > Nucleotide metabolism

Pyrimidine ribonucleotide biosynthesis, UMP => UDP/UTP,CDP/CTP (module M00052, complete in this genome)
1. UMP <=> UDP. ATP + UMP <=> ADP + UDP (R00158, EC 2.7.4.22). Catalysed by uridylate kinase: PP2015_2318.
2. UDP <=> UTP. ATP + UDP <=> ADP + UTP (R00156, EC 2.7.4.6). Catalysed by nucleoside-diphosphate kinase: PP2015_504.
3. UTP => CTP. ATP + UTP + Ammonia <=> ADP + Orthophosphate + CTP (R00571, EC 6.3.4.2). Catalysed by CTP synthase: PP2015_2114. Alternatively: ATP + UTP + L-Glutamine + H2O <=> ADP + Orthophosphate + CTP + L-Glutamate (R00573, EC 6.3.4.2). Catalysed by CTP synthase: PP2015_2114.
4. CTP <=> CDP. ATP + CDP <=> ADP + CTP (R00570, EC 2.7.4.6). Catalysed by nucleoside-diphosphate kinase: PP2015_504.

Deoxyribonucleotide biosynthesis, ADP/GDP/CDP/UDP => dATP/dGTP/dCTP/dUTP (module M00053, complete in this genome)
1. ADP => dADP. dADP + Thioredoxin disulfide + H2O <=> Thioredoxin + ADP (R02017, EC 1.17.4.1). Catalysed by ribonucleoside-diphosphate reductase alpha chain: PP2015_1528; ribonucleoside-diphosphate reductase beta chain: PP2015_1527.
2. dADP => dATP. ATP + dADP <=> ADP + dATP (R01137, EC 2.7.4.6). Catalysed by nucleoside-diphosphate kinase: PP2015_504.
3. New starting compound: GDP => dGDP. dGDP + Thioredoxin disulfide + H2O <=> GDP + Thioredoxin (R02019, EC 1.17.4.1). Catalysed by ribonucleoside-diphosphate reductase alpha chain: PP2015_1528; ribonucleoside-diphosphate reductase beta chain: PP2015_1527.
4. dGDP => dGTP. ATP + dGDP <=> ADP + dGTP (R01857, EC 2.7.4.6). Catalysed by nucleoside-diphosphate kinase: PP2015_504.
5. New starting compound: CDP => dCDP. dCDP + Thioredoxin disulfide + H2O <=> Thioredoxin + CDP (R02024, EC 1.17.4.1). Catalysed by ribonucleoside-diphosphate reductase alpha chain: PP2015_1528; ribonucleoside-diphosphate reductase beta chain: PP2015_1527.
6. dCDP <=> dCTP. ATP + dCDP <=> ADP + dCTP (R02326, EC 2.7.4.6). Catalysed by nucleoside-diphosphate kinase: PP2015_504.
7. New starting compound: UDP => dUDP. dUDP + Thioredoxin disulfide + H2O <=> Thioredoxin + UDP (R02018, EC 1.17.4.1). Catalysed by ribonucleoside-diphosphate reductase alpha chain: PP2015_1528; ribonucleoside-diphosphate reductase beta chain: PP2015_1527.
8. dUDP <=> dUTP. ATP + dUDP <=> ADP + dUTP (R02331, EC 2.7.4.6). Catalysed by nucleoside-diphosphate kinase: PP2015_504.

De novo pyrimidine biosynthesis, glutamine (+ PRPP) => UMP (module M00051, partly present)
1. L-Glutamine => Carbamoyl phosphate. 2 ATP + L-Glutamine + HCO3- + H2O <=> 2 ADP + Orthophosphate + L-Glutamate + Carbamoyl phosphate (R00575, EC 6.3.5.5). Catalysed by carbamoyl-phosphate synthase large subunit: PP2015_2362; carbamoyl-phosphate synthase small subunit: PP2015_2363.
2. Carbamoyl phosphate => N-Carbamoyl-L-aspartate. Carbamoyl phosphate + L-Aspartate <=> Orthophosphate + N-Carbamoyl-L-aspartate (R01397, EC 2.1.3.2). Catalysed by aspartate carbamoyltransferase catalytic subunit: PP2015_2740.
3. N-Carbamoyl-L-aspartate <=> (S)-Dihydroorotate. (S)-Dihydroorotate + H2O <=> N-Carbamoyl-L-aspartate (R01993, EC 3.5.2.3). Catalysed by dihydroorotase: PP2015_1064, PP2015_2401.
4. (S)-Dihydroorotate <=> Orotate. (S)-Dihydroorotate + Quinone <=> Orotate + Hydroquinone (R01868, EC 1.3.5.2). Catalysed by dihydroorotate dehydrogenase: PP2015_1779.
5. Orotate + 5-Phospho-alpha-D-ribose 1-diphosphate <=> Orotidine 5'-phosphate. Orotidine 5'-phosphate + Diphosphate <=> Orotate + 5-Phospho-alpha-D-ribose 1-diphosphate (R01870, EC 2.4.2.10). Catalysed by orotate phosphoribosyltransferase: PP2015_2851.
6. Orotidine 5'-phosphate => UMP. Orotidine 5'-phosphate <=> UMP + CO2 (R00965, EC 4.1.1.23). Catalysed by orotidine-5'-phosphate decarboxylase: PP2015_1539.

Pyrimidine deoxyribonucleotide biosynthesis, UDP => dTTP (module M00938, partly present)
1. UDP => dUDP. Reaction R02018 (PP2015_1528, PP2015_1527), as in step 7 of module M00053.
2. dUDP <=> dUTP. Reaction R02331 (PP2015_504), as in step 8 of module M00053.
3. dUTP => dUMP. Reaction R02100. No gene is listed for this step.
4. dUMP => dTMP. dUMP + 5,10-Methylenetetrahydrofolate <=> Dihydrofolate + dTMP (R02101, EC 2.1.1.45). Catalysed by thymidylate synthase: PP2015_2093.
5. dTMP => dTDP. ATP + dTMP <=> ADP + dTDP (R02094, EC 2.7.4.9). Catalysed by dTMP kinase: PP2015_1968.
6. dTDP <=> dTTP. ATP + dTDP <=> ADP + dTTP (R02093, EC 2.7.4.6). Catalysed by nucleoside-diphosphate kinase: PP2015_504.

Further reactions
  Uracil => UMP. UMP + Diphosphate <=> Uracil + 5-Phospho-alpha-D-ribose 1-diphosphate (R00966, EC 2.4.2.9). Catalysed by uracil phosphoribosyltransferase: PP2015_611.
  UMP => Uridine. UMP + H2O <=> Uridine + Orthophosphate (R00963, EC 3.1.3.5, 3.1.3.-). Catalysed by 5'/3'-nucleotidase: PP2015_2878; pyrimidine 5'-nucleotidase: PP2015_387; 5'-nucleotidase / UDP-sugar diphosphatase: PP2015_4135.
  Uridine => UMP. ATP + Uridine <=> ADP + UMP (R00964, EC 2.7.1.48). Catalysed by uridine kinase: PP2015_3927.
  UMP => Uracil. UMP + H2O <=> Uracil + D-Ribose 5-phosphate (R12955, EC 3.2.2.10). Catalysed by pyrimidine/purine-5'-nucleotide nucleosidase: PP2015_4184.
  Uridine => UMP. UTP + Uridine <=> UDP + UMP (R00967). Catalysed by uridine kinase: PP2015_3927.
  Uridine => UMP. GTP + Uridine <=> GDP + UMP (R00968, EC 2.7.1.48). Catalysed by uridine kinase: PP2015_3927.
  Uridine => UMP. ITP + Uridine <=> IDP + UMP (R00970). Catalysed by uridine kinase: PP2015_3927.
  Uridine <=> Uracil. Uridine + Orthophosphate <=> Uracil + alpha-D-Ribose 1-phosphate (R01876, EC 2.4.2.3). Catalysed by uridine phosphorylase: PP2015_4121.
  Uridine => UMP. dGTP + Uridine <=> dGDP + UMP (R01880). Catalysed by uridine kinase: PP2015_3927.
  Uridine => UMP. dTTP + Uridine <=> dTDP + UMP (R02097). Catalysed by uridine kinase: PP2015_3927.
  Uridine => UMP. dCTP + Uridine <=> dCDP + UMP (R02327). Catalysed by uridine kinase: PP2015_3927.
  Uridine => UMP. dUTP + Uridine <=> dUDP + UMP (R02332). Catalysed by uridine kinase: PP2015_3927.
  dUMP => dUDP. ATP + dUMP <=> ADP + dUDP (R02098, EC 2.7.4.9). Catalysed by dTMP kinase: PP2015_1968.
  dUMP => Deoxyuridine. dUMP + H2O <=> Deoxyuridine + Orthophosphate (R02102, EC 3.1.3.5, 3.1.3.-). Catalysed by 5'/3'-nucleotidase: PP2015_2878; pyrimidine 5'-nucleotidase: PP2015_387; 5'-nucleotidase / UDP-sugar diphosphatase: PP2015_4135.
  Deoxyuridine => dUMP. ATP + Deoxyuridine <=> ADP + dUMP (R02099, EC 2.7.1.21). Catalysed by thymidine kinase: PP2015_4089.
  Deoxyuridine <=> Uracil. Deoxyuridine + Orthophosphate <=> Uracil + 2-Deoxy-D-ribose 1-phosphate (R02484, EC 2.4.2.3). Catalysed by uridine phosphorylase: PP2015_4121.
  dTMP => Thymidine. dTMP + H2O <=> Thymidine + Orthophosphate (R01569, EC 3.1.3.5, 3.1.3.-). Catalysed by 5'/3'-nucleotidase: PP2015_2878; pyrimidine 5'-nucleotidase: PP2015_387; 5'-nucleotidase / UDP-sugar diphosphatase: PP2015_4135.
  Thymidine => dTMP. ATP + Thymidine <=> ADP + dTMP (R01567, EC 2.7.1.21). Catalysed by thymidine kinase: PP2015_4089.
  dTMP => Thymine. dTMP + H2O <=> Thymine + 2-Deoxy-D-ribose 1-phosphate (R12956, EC 3.2.2.10). Catalysed by pyrimidine/purine-5'-nucleotide nucleosidase: PP2015_4184.
  dTTP => dTMP. dTTP + H2O <=> dTMP + Diphosphate (R11323, EC 3.6.1.9, 3.6.1.-). Catalysed by nucleoside triphosphate diphosphatase: PP2015_2115; nucleoside triphosphate pyrophosphatase: PP2015_227.
  UTP => UMP. UTP + H2O <=> UMP + Diphosphate (R00662, EC 3.6.1.9, 3.6.1.-). Catalysed by nucleoside triphosphate diphosphatase: PP2015_2115; nucleoside triphosphate pyrophosphatase: PP2015_227; UTP pyrophosphatase: PP2015_1375.
  CTP => CMP. CTP + H2O <=> CMP + Diphosphate (R00515, EC 3.6.1.9, 3.6.1.-). Catalysed by nucleoside triphosphate diphosphatase: PP2015_2115; nucleoside triphosphate pyrophosphatase: PP2015_227.
  CMP => Cytosine. CMP + H2O <=> Cytosine + D-Ribose 5-phosphate (R00510, EC 3.2.2.10). Catalysed by pyrimidine/purine-5'-nucleotide nucleosidase: PP2015_4184.
  Cytidine => CMP. ATP + Cytidine <=> ADP + CMP (R00513, EC 2.7.1.48). Catalysed by uridine kinase: PP2015_3927.
  CMP => Cytidine. CMP + H2O <=> Cytidine + Orthophosphate (R00511, EC 3.1.3.5, 3.1.3.-). Catalysed by 5'/3'-nucleotidase: PP2015_2878; pyrimidine 5'-nucleotidase: PP2015_387; 5'-nucleotidase / UDP-sugar diphosphatase: PP2015_4135.
  Cytidine => CMP. UTP + Cytidine <=> UDP + CMP (R00516). Catalysed by uridine kinase: PP2015_3927.
  CMP <=> CDP. ATP + CMP <=> ADP + CDP (R00512, EC 2.7.4.25). Catalysed by CMP/dCMP kinase: PP2015_1534.
  dCMP => Deoxycytidine. dCMP + H2O <=> Deoxycytidine + Orthophosphate (R01664, EC 3.1.3.5, 3.1.3.-). Catalysed by 5'/3'-nucleotidase: PP2015_2878; pyrimidine 5'-nucleotidase: PP2015_387; 5'-nucleotidase / UDP-sugar diphosphatase: PP2015_4135.
  dCMP <=> dCDP. ATP + dCMP <=> ADP + dCDP (R01665, EC 2.7.4.25). Catalysed by CMP/dCMP kinase: PP2015_1534.
  2'-Deoxy-5-hydroxymethylcytidine-5'-diphosphate => 2'-Deoxy-5-hydroxymethylcytidine-5'-triphosphate. 2'-Deoxy-5-hydroxymethylcytidine-5'-diphosphate + ATP <=> 2'-Deoxy-5-hydroxymethylcytidine-5'-triphosphate + ADP (R00139, EC 2.7.4.6). Catalysed by nucleoside-diphosphate kinase: PP2015_504.
  Deoxycytidine => Deoxyuridine. Deoxycytidine + H2O <=> Deoxyuridine + Ammonia (R02485, EC 3.5.4.5). Catalysed by cytidine deaminase: PP2015_4120.
  dCTP => dUTP. dCTP + H2O <=> dUTP + Ammonia (R02325, EC 3.5.4.13). Catalysed by dCTP deaminase: PP2015_1284.
  Cytidine => CMP. GTP + Cytidine <=> GDP + CMP (R00517, EC 2.7.1.48). Catalysed by uridine kinase: PP2015_3927.
  Cytidine => CMP. dATP + Cytidine <=> dADP + CMP (R01548). Catalysed by uridine kinase: PP2015_3927.
  Cytidine => Uridine. Cytidine + H2O <=> Uridine + Ammonia (R01878, EC 3.5.4.5). Catalysed by cytidine deaminase: PP2015_4120.
  Cytidine => CMP. dGTP + Cytidine <=> dGDP + CMP (R02091). Catalysed by uridine kinase: PP2015_3927.
  Cytidine => CMP. dCTP + Cytidine <=> dCDP + CMP (R02371). Catalysed by uridine kinase: PP2015_3927.
  Cytidine => CMP. dUTP + Cytidine <=> dUDP + CMP (R02372). Catalysed by uridine kinase: PP2015_3927.
  3'-UMP => Uridine. 3'-UMP + H2O <=> Uridine + Orthophosphate (R01877, EC 3.1.3.6). Catalysed by 5'/3'-nucleotidase: PP2015_2878.
  3'-CMP => Cytidine. 3'-CMP + H2O <=> Cytidine + Orthophosphate (R02370, EC 3.1.3.6). Catalysed by 5'/3'-nucleotidase: PP2015_2878.

Modules complete in this genome
  Pyrimidine ribonucleotide biosynthesis, UMP => UDP/UTP,CDP/CTP (M00052)
  Deoxyribonucleotide biosynthesis, ADP/GDP/CDP/UDP => dATP/dGTP/dCTP/dUTP (M00053)
